Organism: Arabidopsis thaliana
Source: MapMan bin assignment (PLAZA 5.0)

Genes assigned to this bin (1):
- HCAR (coenzyme F420 hydrogenase family / dehydrogenase, beta subunit family)

MapMan bin: Coenzyme metabolism > chlorophyll metabolism > chlorophyll catabolism > 7-hydroxymethyl chlorophyll(ide) a reductase (HCAR)
Identifier: 7.13.2.3
Parent bin: Coenzyme metabolism > chlorophyll metabolism > chlorophyll catabolism
